Organism: Liquorilactobacillus ghanensis DSM 18630. Proteins placed by automatic annotation (unreviewed entries).

Sub-pathway: L-seryl-tRNA(Sec) from L-serine and tRNA(Sec)
Step 1 of 1: serine--tRNA ligase (EC 6.1.1.11). Genes: serS (FC89_GL001198, A0A0R1VP09)
  tRNA(Ser) + L-serine + ATP = L-seryl-tRNA(Ser) + AMP + diphosphate + H(+) [RHEA:12292]
  tRNA(Sec) + L-serine + ATP = L-seryl-tRNA(Sec) + AMP + diphosphate + H(+) [RHEA:42580]
Step 1 of 1: serine--tRNA ligase (EC 6.1.1.11). Genes: serS (FC89_GL002127, A0A0R1VGR7)
  tRNA(Sec) + L-serine + ATP = L-seryl-tRNA(Sec) + AMP + diphosphate + H(+) [RHEA:42580]
  tRNA(Ser) + L-serine + ATP = L-seryl-tRNA(Ser) + AMP + diphosphate + H(+) [RHEA:12292]

Pathway: selenocysteinyl-tRNA(Sec) biosynthesis (aminoacyl-trna biosynthesis) in Liquorilactobacillus ghanensis DSM 18630.
